# RNA biosynthesis > transcriptional regulation > AP2/ERF  transcription factor superfamily > transcription factor (APD1)

Organism: Beta vulgaris subsp. vulgaris
Source: MapMan bin assignment (MapMan store resource 534)

Genes assigned to this bin (1):
- bv7_178910_dohw

Identifier: 15.5.7.4
Parent bin: RNA biosynthesis > transcriptional regulation > AP2/ERF  transcription factor superfamily
